# Glyoxylate and dicarboxylate metabolism - Aulosira laxa
KEGG pathway alax00630
Organism: Aulosira laxa (Prokaryotes > Bacteria > Cyanobacteriota > Aulosira)
Genes are placed on KEGG's reference pathway by orthology. The organism may not use every step.
Class: Metabolism > Carbohydrate metabolism

Photorespiration (module M00532, partly present):
1. D-Ribulose 1,5-bisphosphate => 2-Phosphoglycolate + 3-Phospho-D-glycerate. D-Ribulose 1,5-bisphosphate + Oxygen <=> 3-Phospho-D-glycerate + 2-Phosphoglycolate (R03140, EC 4.1.1.39). Catalysed by ribulose-bisphosphate carboxylase large chain: NIES50_15880; ribulose-bisphosphate carboxylase small chain: NIES50_15900.
2. 2-Phosphoglycolate => Glycolate. 2-Phosphoglycolate + H2O <=> Glycolate + Orthophosphate (R01334, EC 3.1.3.18). Catalysed by phosphoglycolate phosphatase: NIES50_35090, NIES50_38210, NIES50_40060.
3. Glycolate + Oxygen <=> Glyoxylate + Hydrogen peroxide (R00475, EC 1.1.3.15). Catalysed by glycolate dehydrogenase FAD-linked subunit: NIES50_24060; glycolate dehydrogenase FAD-binding subunit: NIES50_56200; glycolate dehydrogenase iron-sulfur subunit: NIES50_56210.
4. Hydrogen peroxide => Oxygen. 2 Hydrogen peroxide <=> Oxygen + 2 H2O (R00009, EC 1.11.1.6). Catalysed by catalase: katE (NIES50_60090).
5. From the product of step 3: Glyoxylate + L-Glutamate => 2-Oxoglutarate + Glycine. Glycine + 2-Oxoglutarate <=> Glyoxylate + L-Glutamate (R00372, EC 2.6.1.44). Catalysed by alanine-glyoxylate transaminase / serine-glyoxylate transaminase / serine-pyruvate transaminase: NIES50_00510.
- Alternative to step 5: Glyoxylate => Glycine. L-Alanine + Glyoxylate <=> Pyruvate + Glycine (R00369, EC 2.6.1.44). Catalysed by alanine-glyoxylate transaminase / serine-glyoxylate transaminase / serine-pyruvate transaminase: NIES50_00510.
6. Glycine => L-Serine. 5,10-Methylenetetrahydrofolate + Glycine + H2O <=> Tetrahydrofolate + L-Serine (R00945, EC 2.1.2.1). Catalysed by glycine hydroxymethyltransferase: NIES50_16770.
7. L-Serine + Glyoxylate <=> Hydroxypyruvate + Glycine (R00588, EC 2.6.1.45). Catalysed by alanine-glyoxylate transaminase / serine-glyoxylate transaminase / serine-pyruvate transaminase: NIES50_00510.
8. Hydroxypyruvate => D-Glycerate. D-Glycerate + NAD+ <=> Hydroxypyruvate + NADH + H+ (R01388, EC 1.1.1.26). Catalysed by glyoxylate reductase: NIES50_46120.
9. D-Glycerate => 3-Phospho-D-glycerate. ATP + D-Glycerate <=> ADP + 3-Phospho-D-glycerate (R01514, EC 2.7.1.31). Catalysed by D-glycerate 3-kinase: NIES50_32090.
10. From the product of step 7: Glycine => Ammonia. Glycine + Tetrahydrofolate + NAD+ <=> 5,10-Methylenetetrahydrofolate + Ammonia + CO2 + NADH + H+ (R01221, EC 1.4.1.27). Catalysed by glycine cleavage system P protein (glycine dehydrogenase): NIES50_05350; dihydrolipoyl dehydrogenase: NIES50_31660; glycine cleavage system T protein (aminomethyltransferase): NIES50_05370; glycine cleavage system H protein: NIES50_05360.

Glyoxylate cycle (module M00012, partly present):
1. Acetyl-CoA + Oxaloacetate <=> Citrate. Citrate + CoA <=> Acetyl-CoA + H2O + Oxaloacetate (R00351, EC 2.3.3.5). Catalysed by 2-methylcitrate synthase: gltA (NIES50_43310).
2. Citrate <=> cis-Aconitate. Citrate <=> cis-Aconitate + H2O (R01325, EC 4.2.1.3). Catalysed by aconitate hydratase 2 / 2-methylisocitrate dehydratase: NIES50_64170.
3. cis-Aconitate <=> Isocitrate. Isocitrate <=> cis-Aconitate + H2O (R01900, EC 4.2.1.3). Catalysed by aconitate hydratase 2 / 2-methylisocitrate dehydratase: NIES50_64170.
4. Isocitrate => Glyoxylate. Reaction R00479. No gene is listed for this step.
5. Acetyl-CoA + Glyoxylate => (S)-Malate. Reaction R00472 or R00473 then R10612. No gene is listed for this step.
6. (S)-Malate <=> Oxaloacetate. (S)-Malate + NAD+ <=> Oxaloacetate + NADH + H+ (R00342, EC 1.1.1.37). Catalysed by malate dehydrogenase: NIES50_33040.

Further reactions:
- Glycolate => Glyoxylate. Glycolate + Acceptor <=> Glyoxylate + Reduced acceptor (R00476, EC 1.1.99.14). Catalysed by glycolate dehydrogenase FAD-linked subunit: NIES50_24060; glycolate dehydrogenase FAD-binding subunit: NIES50_56200; glycolate dehydrogenase iron-sulfur subunit: NIES50_56210.
- Glycolate <=> Glyoxylate. Glycolate + NAD+ <=> Glyoxylate + NADH + H+ (R00717, EC 1.1.1.26). Catalysed by glyoxylate reductase: NIES50_46120.
- L-Glutamate => L-Glutamine. ATP + L-Glutamate + Ammonia <=> ADP + Orthophosphate + L-Glutamine (R00253, EC 6.3.1.2). Catalysed by glutamine synthetase: NIES50_55370.
- L-Glutamine + 2-Oxoglutarate => L-Glutamate. 2 L-Glutamate + 2 Oxidized ferredoxin <=> L-Glutamine + 2-Oxoglutarate + 2 Reduced ferredoxin + 2 H+ (R00021, EC 1.4.7.1). Catalysed by glutamate synthase (ferredoxin): NIES50_29060.
- Acetate => Acetyl-CoA. ATP + Acetate + CoA <=> AMP + Diphosphate + Acetyl-CoA (R00235, EC 6.2.1.1). Catalysed by acetyl-CoA synthetase: NIES50_07830.
- 4-Hydroxy-2-oxoglutarate <=> Pyruvate + Glyoxylate (R00470, EC 4.1.3.42). Catalysed by 2-dehydro-3-deoxyphosphogluconate aldolase / (4S)-4-hydroxy-2-oxoglutarate aldolase: NIES50_59920.
- N-Formylderivatives => Formate. 10-Formyltetrahydrofolate + H2O <=> Formate + Tetrahydrofolate (R00944, EC 3.5.1.10). Catalysed by formyltetrahydrofolate deformylase: NIES50_06060.

Compounds on the reference map, across all species:
Oxygen; CO2; Ammonia; Pyruvate; Acetyl-CoA; L-Glutamate; 2-Oxoglutarate; Hydrogen peroxide; Acetate; Oxaloacetate; Glycine; Succinate; Glyoxylate; L-Aspartate; Formate; L-Glutamine; L-Serine; Succinyl-CoA; Propanoyl-CoA; Glycerone phosphate; Butanoyl-CoA; (S)-Malate; Citrate; Glycolate; Hydroxypyruvate; 3-Phospho-D-glycerate; Oxalate; D-Glycerate; Glycolaldehyde; Isocitrate; Oxalyl-CoA; Acetoacetyl-CoA; cis-Aconitate; meso-Tartaric acid; 2-Phospho-D-glycerate; (S)-Methylmalonyl-CoA; Formyl-CoA; Crotonoyl-CoA; Pentanoyl-CoA; (R,R)-Tartaric acid; Dihydroxyfumarate; 2-Phosphoglycolate; 4-Hydroxy-2-oxoglutarate; 2-Hydroxy-3-oxopropanoate; D-Ribulose 1,5-bisphosphate; (R)-Methylmalonyl-CoA; Ethylene glycol; Mesaconate; 3-Ethylmalate; 3-Oxalomalate; 3-Propylmalate; Formyl phosphate; 2-Hydroxy-3-oxoadipate; 2-Hydroxy-3-oxosuccinate; trans-2,3-Epoxysuccinate; (R)-3-Hydroxybutanoyl-CoA; L-threo-3-Methylaspartate; L-Malyl-CoA; Iminoaspartate; L-erythro-3-Methylmalyl-CoA; 2-Methylfumaryl-CoA; N-Formylderivatives; (2S)-Ethylmalonyl-CoA; (2S)-Methylsuccinyl-CoA; D-erythro-3-Hydroxyaspartate; (2R)-Ethylmalonyl-CoA; D-Ribulose 1-phosphate

Modules complete in this genome:
- Glycine cleavage system (M00621)

Related pathways:
- Glycolysis / Gluconeogenesis; Citrate cycle (TCA cycle); Pentose phosphate pathway; Ascorbate and aldarate metabolism; Fatty acid degradation; Purine metabolism; Alanine, aspartate and glutamate metabolism; Glycine, serine and threonine metabolism; Cysteine and methionine metabolism; Pyruvate metabolism; Carbon fixation by Calvin cycle; Vitamin B6 metabolism; Nitrogen metabolism
